Pathway: Glyoxylate and dicarboxylate metabolism - Ideonella dechloratans
KEGG pathway idc00630
Organism: Ideonella dechloratans (Prokaryotes > Bacteria > Betaproteobacteria > Ideonella)
Genes are placed on KEGG's reference pathway by orthology. The organism may not use every step.
Class: Metabolism > Carbohydrate metabolism

[Glyoxylate cycle (module M00012, complete in this genome)]
Step 1: Acetyl-CoA + Oxaloacetate <=> Citrate. Citrate + CoA <=> Acetyl-CoA + H2O + Oxaloacetate (R00351, EC 2.3.3.1). Catalysed by citrate synthase: gltA (LRM40_07920).
Step 2: Citrate <=> cis-Aconitate. Citrate <=> cis-Aconitate + H2O (R01325, EC 4.2.1.3). Catalysed by aconitate hydratase: acnA (LRM40_09380); aconitate hydratase 2 / 2-methylisocitrate dehydratase: acnB (LRM40_07860).
Step 3: cis-Aconitate <=> Isocitrate. Isocitrate <=> cis-Aconitate + H2O (R01900, EC 4.2.1.3). Catalysed by aconitate hydratase: acnA; aconitate hydratase 2 / 2-methylisocitrate dehydratase: acnB.
Step 4: Isocitrate => Glyoxylate. Isocitrate <=> Succinate + Glyoxylate (R00479, EC 4.1.3.1). Catalysed by isocitrate/methylisocitrate lyase: aceA (LRM40_09545).
Step 5: Acetyl-CoA + Glyoxylate <=> (S)-Malate. (S)-Malate + CoA <=> Acetyl-CoA + H2O + Glyoxylate (R00472, EC 2.3.3.9). Catalysed by malate synthase: LRM40_17755.
Step 6: (S)-Malate <=> Oxaloacetate. (S)-Malate + NAD+ <=> Oxaloacetate + NADH + H+ (R00342, EC 1.1.1.37). Catalysed by malate dehydrogenase: LRM40_07885.

[Propanoyl-CoA metabolism, propanoyl-CoA => succinyl-CoA (module M00741, partly present)]
Step 1: Propanoyl-CoA => (S)-Methylmalonyl-CoA. ATP + Propanoyl-CoA + HCO3- <=> ADP + Orthophosphate + (S)-Methylmalonyl-CoA (R01859, EC 6.4.1.3). Catalysed by propionyl-CoA carboxylase alpha subunit: LRM40_07960; propionyl-CoA carboxylase beta subunit: LRM40_07955.
Step 2: (S)-Methylmalonyl-CoA => (R)-Methylmalonyl-CoA. Reaction R02765. No gene is listed for this step.
Step 3: (R)-Methylmalonyl-CoA <=> Succinyl-CoA (R00833, EC 5.4.99.2). Catalysed by methylmalonyl-CoA mutase: scpA (LRM40_07940).

[Further reactions]
  Acetyl-CoA => Acetoacetyl-CoA. 2 Acetyl-CoA <=> CoA + Acetoacetyl-CoA (R00238, EC 2.3.1.9). Catalysed by acetyl-CoA C-acetyltransferase: LRM40_02990.
  Acetoacetyl-CoA => (R)-3-Hydroxybutanoyl-CoA. (R)-3-Hydroxybutanoyl-CoA + NADP+ <=> Acetoacetyl-CoA + NADPH + H+ (R01977, EC 1.1.1.36). Catalysed by acetoacetyl-CoA reductase: phbB (LRM40_09255).
  D-Ribulose 1,5-bisphosphate => 2-Phosphoglycolate + 3-Phospho-D-glycerate. D-Ribulose 1,5-bisphosphate + Oxygen <=> 3-Phospho-D-glycerate + 2-Phosphoglycolate (R03140, EC 4.1.1.39). Catalysed by ribulose-bisphosphate carboxylase large chain: LRM40_00280; ribulose-bisphosphate carboxylase small chain: LRM40_00275.
  2-Phosphoglycolate => Glycolate. 2-Phosphoglycolate + H2O <=> Glycolate + Orthophosphate (R01334, EC 3.1.3.18). Catalysed by phosphoglycolate phosphatase: gph (LRM40_00250), LRM40_05525, gph (LRM40_15670).
  Glycolate + Oxygen <=> Glyoxylate + Hydrogen peroxide (R00475, EC 1.1.3.15). Catalysed by glycolate dehydrogenase FAD-linked subunit: LRM40_15895; glycolate dehydrogenase FAD-binding subunit: glcE (LRM40_15890); glycolate dehydrogenase iron-sulfur subunit: glcF (LRM40_15875).
  Glyoxylate + L-Glutamate => 2-Oxoglutarate + Glycine. Glycine + 2-Oxoglutarate <=> Glyoxylate + L-Glutamate (R00372, EC 2.6.1.-). Catalysed by 2-aminoadipate transaminase: LRM40_12720.
  Glyoxylate => Glycine. L-Alanine + Glyoxylate <=> Pyruvate + Glycine (R00369, EC 2.6.1.-). Catalysed by 2-aminoadipate transaminase: LRM40_12720.
  Glycine => L-Serine. 5,10-Methylenetetrahydrofolate + Glycine + H2O <=> Tetrahydrofolate + L-Serine (R00945, EC 2.1.2.1). Catalysed by glycine hydroxymethyltransferase: LRM40_06140.
  Hydroxypyruvate => D-Glycerate. D-Glycerate + NAD+ <=> Hydroxypyruvate + NADH + H+ (R01388, EC 1.1.1.81). Catalysed by glyoxylate/hydroxypyruvate/2-ketogluconate reductase: LRM40_09175.
  Hydroxypyruvate => D-Glycerate. D-Glycerate + NADP+ <=> Hydroxypyruvate + NADPH + H+ (R01392, EC 1.1.1.79, 1.1.1.81). Catalysed by glyoxylate/hydroxypyruvate/2-ketogluconate reductase: LRM40_09175.
  Glycine => Ammonia. Glycine + Tetrahydrofolate + NAD+ <=> 5,10-Methylenetetrahydrofolate + Ammonia + CO2 + NADH + H+ (R01221, EC 1.4.1.27). Catalysed by glycine cleavage system P protein (glycine dehydrogenase): gcvP (LRM40_10070); dihydrolipoyl dehydrogenase: lpdA (LRM40_09220), lpdA (LRM40_11175); glycine cleavage system T protein (aminomethyltransferase): gcvT (LRM40_10060); glycine cleavage system H protein: gcvH (LRM40_10065).
  Formate <=> CO2. Formate + NAD+ <=> H+ + CO2 + NADH (R00519, EC 1.17.1.9). Catalysed by formate dehydrogenase major subunit: fdhF (LRM40_04660), fdnG (LRM40_11625); formate dehydrogenase iron-sulfur subunit: LRM40_04655, fdxH (LRM40_11620); formate dehydrogenase subunit delta: LRM40_04665; formate dehydrogenase subunit gamma: LRM40_04650, LRM40_11615.
  Glycolate <=> Glyoxylate. Glycolate + NADP+ <=> Glyoxylate + NADPH + H+ (R00465, EC 1.1.1.79). Catalysed by glyoxylate/hydroxypyruvate/2-ketogluconate reductase: LRM40_09175.
  Glycolate => Glyoxylate. Glycolate + Acceptor <=> Glyoxylate + Reduced acceptor (R00476, EC 1.1.99.14). Catalysed by glycolate dehydrogenase FAD-linked subunit: LRM40_15895; glycolate dehydrogenase FAD-binding subunit: glcE; glycolate dehydrogenase iron-sulfur subunit: glcF.
  L-Glutamate => L-Glutamine. ATP + L-Glutamate + Ammonia <=> ADP + Orthophosphate + L-Glutamine (R00253, EC 6.3.1.2). Catalysed by glutamine synthetase: LRM40_07090, LRM40_07240, LRM40_07550, LRM40_09575, glnT (LRM40_09615).
  D-Glycerate => 2-Phospho-D-glycerate. D-Glycerate + ATP <=> 2-Phospho-D-glycerate + ADP (R08572, EC 2.7.1.165). Catalysed by glycerate 2-kinase: LRM40_13485.
  Acetate => Acetyl-CoA. ATP + Acetate + CoA <=> AMP + Diphosphate + Acetyl-CoA (R00235, EC 6.2.1.1). Catalysed by acetyl-CoA synthetase: LRM40_09095, LRM40_09105, acs (LRM40_11440).
  4-Hydroxy-2-oxoglutarate <=> Pyruvate + Glyoxylate (R00470, EC 4.1.3.42). Catalysed by 2-dehydro-3-deoxyphosphogluconate aldolase / (4S)-4-hydroxy-2-oxoglutarate aldolase: eda (LRM40_05065).
  N-Formylderivatives => Formate. N-Formyl-L-glutamate + H2O <=> Formate + L-Glutamate (R00525, EC 3.5.1.68). Catalysed by N-formylglutamate deformylase: hutG (LRM40_05905).
  N-Formylderivatives => Formate. 10-Formyltetrahydrofolate + H2O <=> Formate + Tetrahydrofolate (R00944, EC 3.5.1.10). Catalysed by formyltetrahydrofolate deformylase: purU (LRM40_01710).
  N-Formylderivatives => Formate. L-Formylkynurenine + H2O <=> Formate + L-Kynurenine (R01959, EC 3.5.1.9). Catalysed by arylformamidase: kynB (LRM40_12575).
  meso-Tartaric acid <=> 2-Hydroxy-3-oxosuccinate. meso-Tartaric acid + NAD+ <=> 2-Hydroxy-3-oxosuccinate + NADH + H+ (R02545, EC 1.1.1.93). Catalysed by tartrate dehydrogenase/decarboxylase / D-malate dehydrogenase: LRM40_19835.
  (R,R)-Tartaric acid <=> 2-Hydroxy-3-oxosuccinate. (R,R)-Tartaric acid + NAD+ <=> 2-Hydroxy-3-oxosuccinate + NADH + H+ (R06180, EC 1.1.1.93). Catalysed by tartrate dehydrogenase/decarboxylase / D-malate dehydrogenase: LRM40_19835.

[Compounds on the reference map, across all species]
Oxygen; CO2; Ammonia; Pyruvate; Acetyl-CoA; L-Glutamate; 2-Oxoglutarate; Hydrogen peroxide; Acetate; Oxaloacetate; Glycine; Succinate; Glyoxylate; L-Aspartate; Formate; L-Glutamine; L-Serine; Succinyl-CoA; Propanoyl-CoA; Glycerone phosphate; Butanoyl-CoA; (S)-Malate; Citrate; Glycolate; Hydroxypyruvate; 3-Phospho-D-glycerate; Oxalate; D-Glycerate; Glycolaldehyde; Isocitrate; Oxalyl-CoA; Acetoacetyl-CoA; cis-Aconitate; meso-Tartaric acid; 2-Phospho-D-glycerate; (S)-Methylmalonyl-CoA; Formyl-CoA; Crotonoyl-CoA; Pentanoyl-CoA; (R,R)-Tartaric acid; Dihydroxyfumarate; 2-Phosphoglycolate; 4-Hydroxy-2-oxoglutarate; 2-Hydroxy-3-oxopropanoate; D-Ribulose 1,5-bisphosphate; (R)-Methylmalonyl-CoA; Ethylene glycol; Mesaconate; 3-Ethylmalate; 3-Oxalomalate; 3-Propylmalate; Formyl phosphate; 2-Hydroxy-3-oxoadipate; 2-Hydroxy-3-oxosuccinate; trans-2,3-Epoxysuccinate; (R)-3-Hydroxybutanoyl-CoA; L-threo-3-Methylaspartate; L-Malyl-CoA; Iminoaspartate; L-erythro-3-Methylmalyl-CoA; 2-Methylfumaryl-CoA; N-Formylderivatives; (2S)-Ethylmalonyl-CoA; (2S)-Methylsuccinyl-CoA; D-erythro-3-Hydroxyaspartate; (2R)-Ethylmalonyl-CoA; D-Ribulose 1-phosphate

[Modules complete in this genome]
  Glyoxylate cycle (M00012)
  Glycine cleavage system (M00621)

[Related pathways]
  Glycolysis / Gluconeogenesis; Citrate cycle (TCA cycle); Pentose phosphate pathway; Ascorbate and aldarate metabolism; Fatty acid degradation; Purine metabolism; Alanine, aspartate and glutamate metabolism; Glycine, serine and threonine metabolism; Cysteine and methionine metabolism; Pyruvate metabolism; Carbon fixation by Calvin cycle; Vitamin B6 metabolism; Nitrogen metabolism
